Transcriptional regulation by RUNX3

Organism: Mus musculus
Source: Reactome R-MMU-8878159

Inferred computationally, by protein orthology, from the curated human pathway; names of forms and residue numbers follow that pathway's proteins.

References, PMID: 21637926, 16804544, 19800882, 18184866, 12352981, 26364597, 26061886, 15824739, 18676844, 26414766, 18385258, 16135801, 16164020, 24880459, 21734270, 20615577, 21706051, 19446338, 11955451, 16818622, 16446142, 15574200, 23334789, 26004068, 14765120, 21203558

Part of: Generic Transcription Pathway
Contains the pathways:
- RUNX3 regulates YAP1-mediated transcription
- RUNX3 regulates p14-ARF
- RUNX3 regulates NOTCH signaling
- RUNX3 regulates WNT signaling
- Regulation of RUNX3 expression and activity
- RUNX3 regulates CDKN1A transcription

Members (sub-pathways included) (69): Adrm1, Cbfb, Ccnd1, Crebbp, Ctnnb1, Ep300, Hdac4, Kat2a, Kat2b, Lef1, Maml1, Maml2, Maml3, Mamld1, Mdm2, Notch1, Psma1, Psma2, Psma3, Psma4, Psma5, Psma6, Psma7, Psmb1, Psmb2, Psmb3, Psmb4, Psmb5, Psmb6, Psmb7, Psmc1, Psmc2, Psmc3, Psmc4, Psmc5, Psmc6, Psmd1, Psmd11, Psmd12, Psmd13, Psmd14, Psmd2, Psmd3, Psmd6, Psmd7, Psmd8, Rbpj, Rps27a, Runx3, Smad3, Smad4, Smurf1, Smurf2, Snw1, Src, Tcf7, Tcf7l1, Tcf7l2, Tead1, Tead2, Tead3, Tead4, Tgfb1, Trp53, Uba52, Ubb, Ubc, Yap1, Zfhx3